Lelliottia_amnigena_S13_bc13_testmultiplegenomes (TheMEMOLab/SalmonMicrobialGenomeAtlas_SMGA): Methane metabolism
Organism: Lelliottia amnigena
3 reactions and 5 genes.

- Coenzyme F420 [cytosol] + Hydrogen [cytosol] + 2 H+ [cytosol] → Reduced coenzyme F420 [cytosol] + 2 H+ [extracellular space]. Coenzyme F420 hydrogenase, encoded by Lelliottia_amnigena_S13_bc13__testmultiplegenomes.RAST.CDS.1773 or Lelliottia_amnigena_S13_bc13__testmultiplegenomes.RAST.CDS.78 or Lelliottia_amnigena_S13_bc13__testmultiplegenomes.RAST.CDS.77.
- hydroxymethylglutathione + NAD+ ⇌ S-formylglutathionate(1-) + H+ + NADH in the cytosol. formaldehyde dehydrogenase (EC 1.1.1, 1.1.1.284), encoded by Lelliottia_amnigena_S13_bc13__testmultiplegenomes.RAST.CDS.1503 or Lelliottia_amnigena_S13_bc13__testmultiplegenomes.RAST.CDS.1502.
- S-(hydroxymethyl)glutathione(1-) + NADP+ ⇌ S-formylglutathionate(1-) + H+ + NADPH in the cytosol. S-(hydroxymethyl)glutathione:NADP+ oxidoreductase, encoded by Lelliottia_amnigena_S13_bc13__testmultiplegenomes.RAST.CDS.1502 or Lelliottia_amnigena_S13_bc13__testmultiplegenomes.RAST.CDS.1503.